Pyridoxal 5'-phosphate salvage in Harpegnathos saltator

Class: Cofactor metabolism. Proteins placed by automatic annotation (unreviewed entries).

Sub-pathway: pyridoxal 5'-phosphate from pyridoxal
Step 1 of 1: pyridoxal kinase (EC 2.7.1.35). Genes: EAI_15866 (E2BN07)
  pyridoxal + ATP = pyridoxal 5'-phosphate + ADP + H(+) [RHEA:10224]
  pyridoxine + ATP = pyridoxine 5'-phosphate + ADP + H(+) [RHEA:25108]
  pyridoxamine + ATP = pyridoxamine 5'-phosphate + ADP + H(+) [RHEA:25104]

Not placed at a step:
Other members. Genes: EAI_16288 (E2C0I9)
